A KEGG organism pathway
Organism: Mycolicibacterium gadium (Prokaryotes > Bacteria > Actinomycetota > Mycolicibacterium)
The steps and any description are KEGG's general ones. This genome's genes are matched to them by orthology.

[Genes]
ppiA (MGAD_42310): peptidyl-prolyl cis-trans isomerase [K03767; EC 5.2.1.8]

The pathway described above: Viral life cycle - HIV-1 - Mycolicibacterium gadium
KEGG pathway mgad03250
Class: Genetic Information Processing > Information processing in viruses
